Organism: Zea mays
Source: MapMan bin assignment (MapMan store resource 537)

Polypeptide (2):
- Zm00001d009202
- LOC103654128 (uncharacterized LOC103654128)

MapMan bin: Phytohormone action > signalling peptides > NCRP (non-cysteine-rich-peptide) category > CLE-TDIF-peptide activity
Identifier: 11.10.1.9
Parent bin: Phytohormone action > signalling peptides > NCRP (non-cysteine-rich-peptide) category
Child terms with annotated genes: Phytohormone action > signalling peptides > NCRP (non-cysteine-rich-peptide) category > CLE-TDIF-peptide activity > TDIF-precursor polypeptide (2)
